Cell cycle organisation > DNA replication > preinitiation > chromatin stabilizing factor (TSK)
Durio zibethinus, MapMan bin assignment (PLAZA 5.0)

Identifier: 13.2.1.7
Parent bin: Cell cycle organisation > DNA replication > preinitiation

Genes assigned to this bin (2):
- Duzib264G0442
- Duzib147G1675
